# Xylene degradation - Lichenicola cladoniae
KEGG pathway lck00622
Organism: Lichenicola cladoniae (Prokaryotes > Bacteria > Alphaproteobacteria > Lichenicola)
The steps and any description are KEGG's general ones. This genome's genes are matched to them by orthology.
Class: Metabolism > Xenobiotics biodegradation and metabolism

Reactions:
  4-Methylcatechol => 2-Hydroxy-5-methyl-cis,cis-muconic semialdehyde. 4-Methylcatechol + Oxygen <=> 2-Hydroxy-5-methyl-cis,cis-muconic semialdehyde (R05295, EC 1.13.11.2). Catalysed by catechol 2,3-dioxygenase: HN018_24405.
  2-Hydroxy-5-methyl-cis,cis-muconate <=> 2-Oxo-5-methyl-cis-muconate (R05389, EC 5.3.2.6). Catalysed by 4-oxalocrotonate tautomerase: HN018_16325.
  2,3-Dihydroxytoluene => 2-Hydroxy-6-keto-2,4-heptadienoate. 2,3-Dihydroxytoluene + Oxygen <=> 2-Hydroxy-6-keto-2,4-heptadienoate (R04089, EC 1.13.11.2). Catalysed by catechol 2,3-dioxygenase: HN018_24405.
